# Nicotinate and nicotinamide metabolism - Pecten maximus (king scallop)
KEGG pathway pmax00760
Organism: Pecten maximus (king scallop) (Eukaryotes > Animals > other Protostomes > Mollusks)
The steps and any description are KEGG's general ones. This genome's genes are matched to them by orthology.
Class: Metabolism > Metabolism of cofactors and vitamins

## NAD biosynthesis, aspartate => quinolinate => NAD (module M00115, partly present)
(1) L-Aspartate => Iminoaspartate. L-Aspartate + NAD+ <=> Iminoaspartate + NADH + H+ (R07410, EC 1.4.1.21). Catalysed by aspartate dehydrogenase: 117333347. Alternatively: L-Aspartate + NADP+ <=> Iminoaspartate + NADPH + H+ (R07407, EC 1.4.1.21). Catalysed by aspartate dehydrogenase: 117333347.
(2) Iminoaspartate => Quinolinate. Reaction R04292. No gene is listed for this step.
(3) Quinolinate => Nicotinate D-ribonucleotide. Nicotinate D-ribonucleotide + Diphosphate + CO2 <=> Quinolinate + 5-Phospho-alpha-D-ribose 1-diphosphate (R03348, EC 2.4.2.19). Catalysed by nicotinate-nucleotide pyrophosphorylase (carboxylating): 117333247.
(4) Nicotinate D-ribonucleotide <=> Deamino-NAD+. Reaction R03005. No gene is listed for this step.
(5) Deamino-NAD+ => NAD+. ATP + Deamino-NAD+ + L-Glutamine + H2O <=> AMP + Diphosphate + NAD+ + L-Glutamate (R00257, EC 6.3.5.1). Catalysed by NAD+ synthase (glutamine-hydrolysing): 117327091.

## Further reactions
  Nicotinate D-ribonucleotide <=> Nicotinate. Nicotinate D-ribonucleotide + Diphosphate + ADP + Orthophosphate <=> Nicotinate + 5-Phospho-alpha-D-ribose 1-diphosphate + ATP + H2O + H+ (R01724, EC 6.3.4.21). Catalysed by nicotinate phosphoribosyltransferase: 117316801.
  Nicotinate D-ribonucleotide => Nicotinate D-ribonucleoside. Nicotinate D-ribonucleotide + H2O <=> Nicotinate D-ribonucleoside + Orthophosphate (R03346, EC 3.1.3.5). Catalysed by 5'-nucleotidase: 117316900, 117326765, 117328124.
  Nicotinate D-ribonucleoside <=> Nicotinate. Nicotinate D-ribonucleoside + Orthophosphate <=> Nicotinate + alpha-D-Ribose 1-phosphate + H+ (R02295, EC 2.4.2.1). Catalysed by purine-nucleoside phosphorylase: 117337305.
  Nicotinate D-ribonucleoside => Nicotinate D-ribonucleotide. Nicotinate D-ribonucleotide + ADP <=> Nicotinate D-ribonucleoside + ATP (R03347, EC 2.7.1.173). Catalysed by nicotinamide/nicotinate riboside kinase: 117334814.
  Deamino-NAD+ => Nicotinate D-ribonucleotide. Deamino-NAD+ + H2O <=> AMP + Nicotinate D-ribonucleotide (R03004, EC 3.6.1.22). Catalysed by NAD+ diphosphatase: 117320057, 117333972, 117334605.
  NAD+ => Nicotinamide. NAD+ + H2O <=> Nicotinamide + ADP-ribose (R00102, EC 3.2.2.6). Catalysed by ADP-ribosyl cyclase 1: 117342726; ADP-ribosyl cyclase 2: 117342638.
  Nicotinamide => 1-Methylnicotinamide. S-Adenosyl-L-methionine + Nicotinamide + H+ <=> S-Adenosyl-L-homocysteine + 1-Methylnicotinamide (R01269, EC 2.1.1.1). Catalysed by nicotinamide N-methyltransferase: 117317390, 117317699, 117317740, 117317742, 117317781, 117317783, 117317907, 117317953, 117343614.
  NAD+ => Nicotinamide D-ribonucleotide. NAD+ + H2O <=> AMP + Nicotinamide D-ribonucleotide (R00103, EC 3.6.1.22). Catalysed by NAD+ diphosphatase: 117320057, 117333972, 117334605.
  NADP+ => Nicotinamide. NADP+ + Nicotinate <=> Nicotinamide + Nicotinic acid adenine dinucleotide phosphate (R00119, EC 2.4.99.20). Catalysed by ADP-ribosyl cyclase 1: 117342726; ADP-ribosyl cyclase 2: 117342638.
  NAD+ => Nicotinamide. NAD+ + Histone N6-acetyl-L-lysine + H2O <=> Nicotinamide + Histone-L-lysine + O-Acetyl-ADP-ribose + H+ (R10633, EC 2.3.1.286). Catalysed by NAD-dependent protein deacetylase sirtuin 1: 117325925; NAD-dependent protein deacetylase sirtuin 2: 117324062, 117324064; NAD-dependent protein deacetylase/lipoamidase sirtuin 4: 117333090; NAD-dependent protein deacetylase sirtuin 5: 117336090; NAD-dependent protein deacetylase sirtuin 6: 117318363, 117330834, 117334826, 117339356; NAD-dependent protein deacetylase sirtuin 7: 117322123.
  NAD+ => Nicotinamide. NAD+ + Protein N6-acetyl-L-lysine + H2O <=> Nicotinamide + Protein lysine + O-Acetyl-ADP-ribose + H+ (R10634, EC 2.3.1.286). Catalysed by NAD-dependent protein deacetylase sirtuin 1: 117325925; NAD-dependent protein deacetylase sirtuin 2: 117324062, 117324064; NAD-dependent protein deacetylase/lipoamidase sirtuin 4: 117333090; NAD-dependent protein deacetylase sirtuin 5: 117336090; NAD-dependent protein deacetylase sirtuin 6: 117318363, 117330834, 117334826, 117339356; NAD-dependent protein deacetylase sirtuin 7: 117322123.
  NAD+ <=> NADP+. NADPH + NAD+ + H+ <=> NADP+ + NADH + H+ (R13176, EC 7.1.1.1). Catalysed by proton-translocating NAD(P)+ transhydrogenase: 117316067.
  Nicotinamide D-ribonucleotide <=> Nicotinamide. Nicotinamide D-ribonucleotide + Diphosphate <=> Nicotinamide + 5-Phospho-alpha-D-ribose 1-diphosphate (R01271, EC 2.4.2.12). Catalysed by nicotinamide phosphoribosyltransferase: 117330330.
  Nicotinamide D-ribonucleotide => Nicotinamide-beta-riboside. Nicotinamide D-ribonucleotide + H2O <=> Nicotinamide-beta-riboside + Orthophosphate (R02323, EC 3.1.3.5). Catalysed by 5'-nucleotidase: 117316900, 117326765, 117328124.
  Nicotinamide-beta-riboside <=> Nicotinamide. Nicotinamide-beta-riboside + Orthophosphate <=> Nicotinamide + alpha-D-Ribose 1-phosphate (R02294, EC 2.4.2.1). Catalysed by purine-nucleoside phosphorylase: 117337305.
  Nicotinamide-beta-riboside => Nicotinamide D-ribonucleotide. ATP + Nicotinamide-beta-riboside <=> ADP + Nicotinamide D-ribonucleotide (R02324, EC 2.7.1.22). Catalysed by nicotinamide/nicotinate riboside kinase: 117334814.
